Gluconeogenesis in Paramylibacter kogurei

Class: Carbohydrate biosynthesis. Proteins placed by automatic annotation (unreviewed entries).

Member: glucose-6-phosphate isomerase (EC 5.3.1.9). Genes: pgi (BFP76_06775, A0A2G5K617)
  alpha-D-glucose 6-phosphate = beta-D-fructose 6-phosphate [RHEA:11816]
Member: triose-phosphate isomerase (EC 5.3.1.1). Genes: tpiA (BFP76_05200, A0A2G5K4Y2)
  D-glyceraldehyde 3-phosphate = dihydroxyacetone phosphate [RHEA:18585]
Member: phosphoenolpyruvate carboxykinase (ATP) (EC 4.1.1.49). Genes: pckA (BFP76_09650, A0A2G5K141)
  oxaloacetate + ATP = phosphoenolpyruvate + ADP + CO2 [RHEA:18617]
Member: pyruvate carboxylase (EC 6.4.1.1). Genes: BFP76_02555 (A0A2G5K3L4)
  hydrogencarbonate + pyruvate + ATP = oxaloacetate + ADP + phosphate + H(+) [RHEA:20844]
